Organism: Pterulicium gracile. Proteins placed by automatic annotation (unreviewed entries).

Member. Genes: BDV98DRAFT_604785 (A0A5C3QIK3)
  ATP + H2O = ADP + phosphate + H(+) [RHEA:13065]
Other members. Genes: MEF1 (BDV98DRAFT_556122, A0A5C3Q0U8)

Pathway: polypeptide chain elongation (protein biosynthesis) in Pterulicium gracile.
